Malonyl-CoA biosynthesis in Rhizobium deserti

Class: Lipid metabolism. Proteins placed by automatic annotation (unreviewed entries).

Sub-pathway: malonyl-CoA from acetyl-CoA
Step 1 of 1: biotin carboxylase (EC 6.3.4.14). Genes: accC (E2F50_08425, A0A4R5UJJ9)
  N(6)-biotinyl-L-lysyl-[protein] + hydrogencarbonate + ATP = N(6)-carboxybiotinyl-L-lysyl-[protein] + ADP + phosphate + H(+) [RHEA:13501]
Step 1 of 1: acetyl-CoA carboxytransferase (EC 2.1.3.15). Genes: accD (E2F50_21435, A0A4R5U7Q3), accA (E2F50_17050, A0A4R5UG94)
  N(6)-carboxybiotinyl-L-lysyl-[protein] + acetyl-CoA = N(6)-biotinyl-L-lysyl-[protein] + malonyl-CoA [RHEA:54728]
